PKR-mediated signaling

Organism: Bos taurus
Source: Reactome R-BTA-9833482; GO: PKR/eIFalpha signaling (GO:0039585)

Inferred computationally, by protein orthology, from the curated human pathway; names of forms and residue numbers follow that pathway's proteins.

Parent pathway: Antiviral mechanism by IFN-stimulated genes

PMID: 24905201, 31755249, 24382890, 34759908, 24522206, 21145228, 4345494, 21166592, 17451862, 30770398, 34901029, 32327570, 17969452, 15752359, 11134010, 34854899, 11232238, 196217, 9687506, 8661426

Steps, following the curated links (steps without a link are placed after those that make their inputs):

1. p-PKR dimer localizes to the nucleus
p-EIF2AK2 dimer [cytosol] -> p-EIF2AK2 dimer [nucleoplasm]
Where:
  p-EIF2AK2 dimer = complex of 2 phospho-EIF2AK2
  phospho-EIF2AK2: with O-phospho-L-threonine at 88, O-phospho-L-threonine at 89, O-phospho-L-threonine at 90, O4'-phospho-L-tyrosine at 101, O4'-phospho-L-tyrosine at 162, O-phospho-L-serine at 242, O-phospho-L-threonine at 255, O-phospho-L-threonine at 258, O4'-phospho-L-tyrosine at 293, O-phospho-L-threonine at 446, O-phospho-L-threonine at 451
PMID: 7737357, 7903669, 11156368, 24347309, 32801355, 9521856, 11134010, 21072047
Followed by: step 2

2. p-PKR dimer phosphorylates SPHK1
ATP + SPHK1 -> phospho-SPHK1 + ADP
Compartment: nucleoplasm
Catalyst: p-EIF2AK2 dimer, protein kinase activity
Where:
  phospho-SPHK1: with O-phospho-L-serine at 225
PMID: 32801355
Followed by: step 3

3. p-S225-SPHK1 localizes to cytosol
phospho-SPHK1 [nucleoplasm] -> phospho-SPHK1 [cytosol]
PMID: 32801355

4. SPHK1 binds PKR
phospho-SPHK1 + EIF2AK2 -> EIF2AK2:p-SPHK1
Compartment: cytosol
Where:
  EIF2AK2:p-SPHK1 = complex of phospho-SPHK1, EIF2AK2
PMID: 32801355
Follows, from another pathway: PKC phosphorylates sphingosine kinase 1 (in VEGFR2 mediated cell proliferation)

5. p-PKR dimer phosphorylates TP53 tetramer
4 ATP + TP53 Tetramer -> p-S392-TP53 tetramer + 4 ADP
Compartment: nucleoplasm
Catalyst: p-EIF2AK2 dimer, protein kinase activity
Where:
  TP53 Tetramer = complex of 4 TP53
  p-S392-TP53 tetramer = complex of 4 p-S392-TP53
  p-S392-TP53: with O-phospho-L-serine at 392
PMID: 10348343, 26446704, 19416861, 9737981, 10082513, 19838063, 22214662
Follows, from another pathway: TP53 forms homotetramers (in Regulation of TP53 Expression)

6. p-PKR dimer phosphorylates DHX9
DHX9 + ATP -> ADP + p-DHX9
Compartment: cytosol
Catalyst: p-EIF2AK2 dimer, protein kinase activity
Where:
  p-DHX9: with phosphorylated residue
PMID: 19229320, 11096080

7. p-PKR dimer phosphorylates PTPN2
PTPN2 + ATP -> ADP + p-PTPN2
Compartment: cytosol
Catalyst: p-EIF2AK2 dimer, protein kinase activity
Where:
  p-PTPN2: with phosphorylated residue
PMID: 16431927

8. p-PKR dimer phosphorylates PPP2R5A
ATP + PPP2R5A-specific PP2A -> ADP + Activated PPP2R5A-specific PP2A
Compartment: cytosol
Catalyst: p-EIF2AK2 dimer, protein kinase activity
Where:
  PPP2R5A-specific PP2A = complex of PP2A-subunit A, PP2A-catalytic subunit C, PPP2R5A
  PP2A-subunit A = any of PPP2R1A, PPP2R1B
  PP2A-catalytic subunit C = any of PPP2CA, PPP2CB
  Activated PPP2R5A-specific PP2A = complex of PP2A-subunit A, PP2A-catalytic subunit C, phospho-PPP2R5A
  phospho-PPP2R5A: with O-phospho-L-serine at 28
PMID: 18957415, 20685959, 10866685, 29175459

9. p-PKR dimer phosphorylates MKK6
MAP2K6 + 2 ATP -> p-S207,T211-MAP2K6 + 2 ADP
Compartment: cytosol
Catalyst: p-EIF2AK2 dimer, protein kinase activity
Where:
  p-S207,T211-MAP2K6: with O-phospho-L-serine at 207, O-phospho-L-threonine at 211
PMID: 33808629, 15229216

10. p-PKR dimer phosphorylates SNCA
SNCA + ATP -> p-S129-SNCA + ADP
Compartment: cytosol
Catalyst: p-EIF2AK2 dimer, protein kinase activity
Where:
  p-S129-SNCA: with O-phospho-L-serine at 129
PMID: 36712380, 29501855

11. p-PKR dimer phosphorylates CDK1
CDK1 + ATP -> ADP + p-Y4-CDK1
Compartment: cytosol
Catalyst: p-EIF2AK2 dimer, protein kinase activity
Where:
  p-Y4-CDK1: with O4'-phospho-L-tyrosine at 4
PMID: 11781817, 20395957

12. p-PKR dimer phosphorylates ILF3:ILF2
ILF2:ILF3 + 2 ATP -> phospho-ILF3 + 2 ADP + ILF2
Compartment: cytosol
Catalyst: p-EIF2AK2 dimer, protein kinase activity
Where:
  ILF2:ILF3 = complex of ILF3, ILF2
  phospho-ILF3: with O-phospho-L-threonine at 188, O-phospho-L-threonine at 315
PMID: 9442054, 10400669, 21123651

13. p-TARBP2 binds PKR
EIF2AK2 + phospho-TARBP2 -> p-TARBP2:EIF2AK2
Compartment: cytosol
Where:
  phospho-TARBP2: with O-phospho-L-serine at 142, O-phospho-L-serine at 152, O-phospho-L-serine at 283, O-phospho-L-serine at 286
  p-TARBP2:EIF2AK2 = complex of EIF2AK2, phospho-TARBP2
PMID: 29348664, 7515177, 21937648, 9034343, 19804757, 14585331, 21294215, 34174402

14. ILF3 binds PKR
2 EIF2AK2 + ILF3 -> ILF3:EIF2AK2 dimer
Compartment: cytosol
Where:
  ILF3:EIF2AK2 dimer = complex of EIF2AK2 dimer, ILF3
  EIF2AK2 dimer = complex of 2 EIF2AK2
PMID: 24623135, 21123651, 10400669, 27423063, 11438540

15. NCK1 binds PKR
EIF2AK2 + NCK1 -> EIF2AK2:NCK1
Compartment: cytosol
Where:
  EIF2AK2:NCK1 = complex of EIF2AK2, NCK1
PMID: 18835251

16. PKR binds activating host RNA
2 EIF2AK2 + Host RNA activators of PKR -> EIF2AK2 dimer:Host RNA activators
Compartment: cytosol
Activated by: MAVS [mitochondrial outer membrane]
Where:
  Host RNA activators of PKR = any of circRNA, ss-dsRNA, ssRNA, unprocessed misfolded tRNA, dsRNA duplex, snoRNA
  EIF2AK2 dimer:Host RNA activators = complex of EIF2AK2 dimer, Host RNA activators of PKR
PMID: 11337501, 35947956, 9819388, 27208315, 25848059, 30770398, 8810342, 21994559, 24659800, 27269119, 1373135, 31031002, 1695551, 30174290

17. FA core complex:HSP70s binds PKR
EIF2AK2 + FA Core Complex:HSP70s -> FA Core Complex:HSP70s:EIF2AK2
Compartment: cytosol
Where:
  FA Core Complex:HSP70s = complex of FA Core Complex, HSP70 proteins
  FA Core Complex = complex of APITD1:STRA13 octamer, FANCE, FANCM:FAAP24, FANCL, FANCC, FANCB, FANCG, FAAP20, FAAP100, FANCA, FANCF
  APITD1:STRA13 octamer = complex of 4 APITD1:STRA13
  APITD1:STRA13 = complex of CENPX, CENPS
  FANCM:FAAP24 = complex of FANCM, FAAP24
  HSP70 proteins = any of HSPA8, HSPA1A, HSPA1L, HSPA2
  FA Core Complex:HSP70s:EIF2AK2 = complex of EIF2AK2, FA Core Complex:HSP70s
PMID: 11500375, 15299030, 12397061, 11238103

18. IKK complex is activated by PKR
EIF2AK2 + CHUK:IKBKB:IKBKG -> EIF2AK2:CHUK:IKBKB:IKBKG
Compartment: cytosol
Where:
  CHUK:IKBKB:IKBKG = complex of CHUK, IKBKB, IKBKG
  EIF2AK2:CHUK:IKBKB:IKBKG = complex of CHUK, IKBKB, EIF2AK2, IKBKG
PMID: 10626894, 10648614, 10848580, 16600570, 11313968

19. Heparin binds PKR
2 EIF2AK2 + heparin -> EIF2AK2 dimer:heparin
Compartment: cytosol
Where:
  heparin = heparin [Guide to Pharmacology:4214]
  EIF2AK2 dimer:heparin = complex of EIF2AK2 dimer, heparin
PMID: 12231563, 15752359, 21978664, 8661426

20. PKR inhibitors bind PKR
EIF2AK2 + PKR inhibitors -> EIF2AK2:PKR inhibitors
Compartment: cytosol
Where:
  PKR inhibitors = any of Sutent, luteolin
  Sutent = sunitinib [Guide to Pharmacology:5713]
  luteolin = luteolin [Guide to Pharmacology:5215]
  EIF2AK2:PKR inhibitors = complex of EIF2AK2, PKR inhibitors
PMID: 23732991, 37127961, 21636578, 29170442

21. DNAJC3 binds PKR
EIF2AK2 + DNAJC3 -> DNAJC3:EIF2AK2
Compartment: cytosol
Where:
  DNAJC3:EIF2AK2 = complex of EIF2AK2, DNAJC3
PMID: 11939789, 8576172, 8910500, 9920933

22. ADAR1 binds PKR
EIF2AK2 + ADAR1 dimer -> ADAR1 dimer:EIF2AK2
Compartment: cytosol
Where:
  ADAR1 dimer = complex of 2 ADAR
  ADAR1 dimer:EIF2AK2 = complex of EIF2AK2, ADAR1 dimer
PMID: 24753571, 17079286, 19733181, 28167698, 26817845, 7565688, 19710021, 29395325

23. STAT1,STAT3 binds PKR
EIF2AK2 + STAT1, STAT3 -> STAT1,STAT3:EIF2AK2
Compartment: cytosol
Where:
  STAT1, STAT3 = any of STAT3, STAT1
  STAT1,STAT3:EIF2AK2 = complex of EIF2AK2, STAT1, STAT3
PMID: 23084476, 11350938, 11278865

24. p-PRKRA dimer binds PKR
2 EIF2AK2 + p-PRKRA dimer -> p-PRKRA:EIF2AK2 dimer
Compartment: cytosol
Where:
  p-PRKRA dimer = complex of 2 phospho-PRKRA
  phospho-PRKRA: with O-phospho-L-serine at 246, O-phospho-L-serine at 287
  p-PRKRA:EIF2AK2 dimer = complex of p-EIF2AK2 dimer, p-PRKRA dimer
PMID: 16982605, 29231267, 11238927, 11985496, 9687506

25. NPM binds PKR
EIF2AK2 + Homologues of NPM1 -> NPM1:EIF2AK2
Compartment: cytosol
Where:
  Homologues of NPM1 = any of A0A3Q1LR94, A0A3Q1LXL7, E1BCL3, NPM1
  NPM1:EIF2AK2 = complex of EIF2AK2, Homologues of NPM1
PMID: 12882984

26. DUS2 binds PKR
EIF2AK2 + DUS2 -> DUS2:EIF2AK2
Compartment: cytosol
Where:
  DUS2:EIF2AK2 = complex of EIF2AK2, DUS2
PMID: 18096616

27. ISGylation of PKR
4 ISG15:UBCH8:ISG15 E3 ligase + 2 EIF2AK2 + 4 ATP -> 4 UBE2L6 + ISG15-EIF2AK2 dimer + 4 PPi + 4 AMP + 4 ISG15 E3 ligases
Compartment: cytosol
Catalyst: ISG15:UBCH8:ISG15 E3 ligase, ISG15 ligase activity (active unit: ISG15 E3 ligases)
Where:
  ISG15:UBCH8:ISG15 E3 ligase = complex of ISG15 E3 ligases, ISG15:UBCH8
  ISG15 E3 ligases = any of HERC5, ARIH1, TRIM25
  ISG15:UBCH8 = complex of UBE2L6, ISG15
  ISG15-EIF2AK2 dimer = complex of 2 EIF2AK2 {crosslinked L-lysine residue at 69, crosslinked L-lysine residue at 159}
PMID: 23229543
Follows, from another pathway: Interaction of E3 ligase with ISG15:E2 complex (in ISG15 antiviral mechanism)

Participating genes (53): A0A3Q1LR94, A0A3Q1LXL7, ADAR, ARIH1, CDK1, CENPS, CENPX, CHUK, DHX9, DNAJC3, DUS2, E1BCL3, EIF2AK2, FAAP100, FAAP20, FAAP24, FANCA, FANCB, FANCC, FANCE, FANCF, FANCG, FANCL, FANCM, HERC5, HSPA1A, HSPA1L, HSPA2, HSPA8, IKBKB, IKBKG, ILF2, ILF3, ISG15, MAP2K6, MAVS, NCK1, NPM1, PPP2CA, PPP2CB, PPP2R1A, PPP2R1B, PPP2R5A, PRKRA, PTPN2, SNCA, SPHK1, STAT1, STAT3, TARBP2, TP53, TRIM25, UBE2L6